MapMan bin: Protein modification > phosphorylation > CAMK protein kinase superfamily > SNF1-related SnRK1 kinase complex
Species: Manihot esculenta
Database: MapMan bin assignment (MapMan store resource 540)
Identifier: 18.4.5.1
Parent bin: Protein modification > phosphorylation > CAMK protein kinase superfamily
Child terms with annotated genes: Protein modification > phosphorylation > CAMK protein kinase superfamily > SNF1-related SnRK1 kinase complex > catalytic subunit alpha (2); Protein modification > phosphorylation > CAMK protein kinase superfamily > SNF1-related SnRK1 kinase complex > regulatory subunit beta (6); Protein modification > phosphorylation > CAMK protein kinase superfamily > SNF1-related SnRK1 kinase complex > regulatory subunit gamma (2); Protein modification > phosphorylation > CAMK protein kinase superfamily > SNF1-related SnRK1 kinase complex > regulatory subunit betagamma (4)

Protein modification > phosphorylation > CAMK protein kinase superfamily > SNF1-related SnRK1 kinase complex > catalytic subunit alpha (2):
- LOC110609235 (SNF1-related protein kinase catalytic subunit alpha KIN10)
- LOC110630541 (SNF1-related protein kinase catalytic subunit alpha KIN10)

Protein modification > phosphorylation > CAMK protein kinase superfamily > SNF1-related SnRK1 kinase complex > regulatory subunit beta (6):
- LOC110612791 (SNF1-related protein kinase regulatory subunit beta-3)
- LOC110621728 (SNF1-related protein kinase regulatory subunit beta-2)
- LOC110626734 (SNF1-related protein kinase regulatory subunit beta-3)
- LOC110628309 (SNF1-related protein kinase regulatory subunit beta-2)
- LOC110629611 (SNF1-related protein kinase regulatory subunit beta-2)
- manes.01g002200

Protein modification > phosphorylation > CAMK protein kinase superfamily > SNF1-related SnRK1 kinase complex > regulatory subunit gamma (2):
- LOC110617193 (SNF1-related protein kinase regulatory subunit gamma-1)
- LOC110623731 (SNF1-related protein kinase regulatory subunit gamma-1-like)

Protein modification > phosphorylation > CAMK protein kinase superfamily > SNF1-related SnRK1 kinase complex > regulatory subunit betagamma (4):
- LOC110611840 (sucrose nonfermenting 4-like protein)
- LOC110620939 (sucrose nonfermenting 4-like protein)
- LOC110622734 (sucrose nonfermenting 4-like protein)
- LOC110601756 (sucrose nonfermenting 4-like protein)
